AGORA2 Raoultella ornithinolytica 10 5246: Galactose metabolism
Organism: Raoultella ornithinolytica 10 5246
10 reactions and 16 genes.

1. galactonate dehydratase (GALCTND), EC 4.2.1.6
   D-Galactonate → 2-Dehydro-3-deoxy-D-galactonate + H2O  (cytosol)
   Genes: HMPREF9690_RS02230

2. 2-dehydro-3-deoxygalactonokinase (DDGALK), EC 2.7.1.58
   2-Dehydro-3-deoxy-D-galactonate + ATP → 2-Dehydro-3-deoxy-D-galactonate 6-phosphate + ADP + H+  (cytosol)
   Genes: HMPREF9690_RS23335 or HMPREF9690_RS02220

3. 2-dehydro-3-deoxy-6-phosphogalactonate aldolase (DDPGALA), EC 4.1.2.21
   2-Dehydro-3-deoxy-D-galactonate 6-phosphate ⇌ Glyceraldehyde 3-phosphate + Pyruvate  (cytosol)
   Genes: HMPREF9690_RS02225 or HMPREF9690_RS23330

4. Tagatose-bisphosphate aldolase (TGBPA), EC 4.1.2.40
   D-Tagatose 1,6-biphosphate ⇌ Dihydroxyacetone phosphate + Glyceraldehyde 3-phosphate  (cytosol)
   Genes: HMPREF9690_RS01805 or HMPREF9690_RS05010

5. b-galactosidase (LACZ), EC 3.2.1.23
   H2O + Lactose → D-Galactose + D-glucose  (cytosol)
   Genes: HMPREF9690_RS14220 or HMPREF9690_RS20915 or HMPREF9690_RS00355 or HMPREF9690_RS24215

6. Galactokinase (GALK), EC 2.7.1.6
   ATP + D-Galactose → ADP + D-galactopyranose 1-phosphate + H+  (cytosol)
   Genes: HMPREF9690_RS19225

7. Galactose-1-Phosphate Uridylyltransferase (GALT), EC 2.7.7.10, 2.7.7.64
   D-galactopyranose 1-phosphate + H+ + UTP ⇌ Diphosphate + UDP-D-galactose(2-)  (cytosol)
   Genes: HMPREF9690_RS19220

8. UDPglucose 4-Epimerase (UDPG4E), EC 5.1.3.2
   UDPglucose ⇌ UDP-D-galactose(2-)  (cytosol)
   Genes: HMPREF9690_RS19215

9. UDPglucose-Hexose-1-Phosphate Uridylyltransferase (UGLT), EC 2.7.7.12
   D-galactopyranose 1-phosphate + UDPglucose ⇌ D-Glucose 1-phosphate + UDP-D-galactose(2-)  (cytosol)

10. UTP-Glucose-1-Phosphate Uridylyltransferase (GALU), EC 2.7.7.9
   D-Glucose 1-phosphate + H+ + UTP ⇌ Diphosphate + UDPglucose  (cytosol)
   Genes: HMPREF9690_RS12515 or HMPREF9690_RS10285